Hopanoid biosynthesis in Fictibacillus enclensis

Class: Secondary metabolite biosynthesis. Proteins placed by automatic annotation (unreviewed entries).

Other members. Genes: AS030_15115 (A0A0V8JA08), AS030_07230 (A0A0V8JE62)
